Organism: Ananas comosus
Source: MapMan bin assignment (PLAZA 5.0)

Genes assigned to this bin (2):
- LOC109711735 (uncharacterized LOC109711735)
- LOC109726126 (uncharacterized LOC109726126)

MapMan bin: Protein homeostasis > ubiquitin-proteasome system > ubiquitin-fold protein conjugation > ubiquitin conjugation (ubiquitylation) > ubiquitin-ligase E3 activities > RING-domain E3 ligase activities > RING-C2-class E3 ligase
Identifier: 19.2.2.1.4.3.1
Parent bin: Protein homeostasis > ubiquitin-proteasome system > ubiquitin-fold protein conjugation > ubiquitin conjugation (ubiquitylation) > ubiquitin-ligase E3 activities > RING-domain E3 ligase activities
